MapMan bin: Chromatin organisation > nucleosome remodeling > ETL1 chromatin remodeling complex
Species: Marchantia polymorpha
Database: MapMan bin assignment (PLAZA 5.0)
Identifier: 12.4.6
Parent bin: Chromatin organisation > nucleosome remodeling
Child terms with annotated genes: Chromatin organisation > nucleosome remodeling > ETL1 chromatin remodeling complex > ATPase component Etl1 (1)

Chromatin organisation > nucleosome remodeling > ETL1 chromatin remodeling complex > ATPase component Etl1 (1):
- Mapoly0063s0073
